Organism: Mucilaginibacter gossypii. Proteins placed by automatic annotation (unreviewed entries).

Sub-pathway: 3-deoxy-D-manno-octulosonate from D-ribulose 5-phosphate
Step 2 of 3: 3-deoxy-8-phosphooctulonate synthase (EC 2.5.1.55). Genes: SAMN05192573_101565 (A0A1G7PHT2)
  D-arabinose 5-phosphate + phosphoenolpyruvate + H2O = 3-deoxy-alpha-D-manno-2-octulosonate-8-phosphate + phosphate [RHEA:14053]

Pathway: 3-deoxy-D-manno-octulosonate biosynthesis (carbohydrate biosynthesis) in Mucilaginibacter gossypii.
